Glutamine biosynthesis in Streptacidiphilus P02-A3a

Genome GCF_014084105.1 (Actinomycetota); 4 of 6 orthologous groups present.

- GdhA, Glutamate dehydrogenase (COG0334; EC 1.4.1.2;EC 1.4.1.4): GXP74_RS38630 (WP_182455840.1, 382 aa)
- GlnA, Glutamine synthetase (COG0174; EC 6.3.1.2): GXP74_RS09465 (WP_182451013.1, 453 aa), GXP74_RS09750 (WP_182451095.1, 471 aa), GXP74_RS15880 (WP_182452122.1, 453 aa), GXP74_RS23845 (WP_182453287.1, 340 aa), GXP74_RS30605 (WP_182454486.1, 460 aa)
- GltB2, Glutamate synthase domain 2 (COG0069; EC 1.4.1.13): GXP74_RS28080 (WP_182454029.1, 507 aa)
- GltD, NADPH-dependent glutamate synthase small chain (COG0493; EC 1.4.1.13): GXP74_RS10575 (WP_182451235.1, 510 aa), GXP74_RS12700 (WP_182451592.1, 497 aa), GXP74_RS25680 (WP_182453604.1, 664 aa)
Not found in this genome: GltB1 (COG0067), GltB3 (COG0070)
